Organism: Trypanosoma theileri. Proteins placed by automatic annotation (unreviewed entries).

Sub-pathway: S-adenosyl-L-methionine from L-methionine
Step 1 of 1: methionine adenosyltransferase (EC 2.5.1.6). Genes: TM35_000071250 (A0A1X0P1J3)
  L-methionine + ATP + H2O = S-adenosyl-L-methionine + phosphate + diphosphate [RHEA:21080]

Pathway: S-adenosyl-L-methionine biosynthesis (amino-acid biosynthesis) in Trypanosoma theileri.
